AGORA2 Mycoplasma hyopneumoniae 168 L: Glycerophospholipid metabolism
Organism: Mycoplasma hyopneumoniae 168 L
86 reactions and 17 genes.
Reactions are grouped by the subsystem they have in other AGORA2 strains.

1. myristoyl-1-acylglycerol-3-phosphate O-acyltransferase (ACOAAGPAT140), EC 2.3.1.51
   1-tetradecanoyl-sn-glycerol 3-phosphate + Tetradecanoyl-CoA (n-C14:0CoA) => Coenzyme A + 1,2-ditetradecanoyl-sn-glycerol 3-phosphate  (cytoplasm)
   Genes: MHP168L_RS03360 or WP_014580007.1

2. CDP-diacylglycerol synthetase (n-C14:0) (DASYN140), EC 2.7.7.41
   CTP + proton + 1,2-ditetradecanoyl-sn-glycerol 3-phosphate => CDP-1,2-ditetradecanoylglycerol + Diphosphate  (cytoplasm)
   Genes: MHP168L_RS02895 or WP_014579942.1

3. Phosphatidylglycerol synthase (n-C14:0) (PGSA140), EC 2.7.8.5
   CDP-1,2-ditetradecanoylglycerol + Glycerol 3-phosphate => CMP + proton + Phosphatidylglycerophosphate (ditetradecanoyl, n-C14:0)  (cytoplasm)
   Genes: MHP168L_RS01615 or WP_014579739.1

4. palmitoyl-1-acylglycerol-3-phosphate O-acyltransferase (ACOAAGPAT160), EC 2.3.1.51
   1-hexadecanoyl-sn-glycerol 3-phosphate + Palmitoyl-CoA (n-C16:0CoA) => Coenzyme A + 1,2-dihexadecanoyl-sn-glycerol 3-phosphate  (cytoplasm)
   Genes: MHP168L_RS03360 or WP_014580007.1

5. CDP-diacylglycerol synthetase (n-C16:0) (DASYN160), EC 2.7.7.41
   CTP + proton + 1,2-dihexadecanoyl-sn-glycerol 3-phosphate => CDP-1,2-dihexadecanoylglycerol + Diphosphate  (cytoplasm)
   Genes: MHP168L_RS02895 or WP_014579942.1

6. Phosphatidylglycerol synthase (n-C16:0) (PGSA160), EC 2.7.8.5
   CDP-1,2-dihexadecanoylglycerol + Glycerol 3-phosphate => CMP + proton + Phosphatidylglycerophosphate (dihexadecanoyl, n-C16:0)  (cytoplasm)
   Genes: WP_014579739.1 or MHP168L_RS01615

7. stearoyl-1-acylglycerol-3-phosphate O-acyltransferase (ACOAAGPAT180), EC 2.3.1.51
   1-octadecanoyl-sn-glycerol 3-phosphate + Stearoyl-CoA (n-C18:0CoA) => Coenzyme A + 1,2-dioctadecanoyl-sn-glycerol 3-phosphate  (cytoplasm)
   Genes: MHP168L_RS03360 or WP_014580007.1

8. CDP-diacylglycerol synthetase (n-C18:0) (DASYN180), EC 2.7.7.41
   CTP + proton + 1,2-dioctadecanoyl-sn-glycerol 3-phosphate => CDP-1,2-dioctadecanoylglycerol + Diphosphate  (cytoplasm)
   Genes: WP_014579942.1 or MHP168L_RS02895

9. Phosphatidylglycerol synthase (n-C18:0) (PGSA180), EC 2.7.8.5
   CDP-1,2-dioctadecanoylglycerol + Glycerol 3-phosphate => CMP + proton + Phosphatidylglycerophosphate (dioctadecanoyl, n-C18:0)  (cytoplasm)
   Genes: WP_014579739.1 or MHP168L_RS01615

10. phosphatidylglycerol phosphate phosphatase (n-C18:0) (PGPP180), EC 3.1.3.27
   Water + Phosphatidylglycerophosphate (dioctadecanoyl, n-C18:0) => Phosphatidylglycerol (dioctadecanoyl, n-C18:0) + hydrogenphosphate  (cytoplasm)

11. stearoyl-cardiolipin synthase (CLPNS180), EC 2.7.8.-
   2 Phosphatidylglycerol (dioctadecanoyl, n-C18:0) <=> cardiolipin (tetraoctadecanoyl, n-C18:0) + Glycerol  (cytoplasm)
   Genes: MHP168L_RS00175

12. myristoyl-cardiolipin synthase (CLPNS140), EC 2.7.8.-
   2 Phosphatidylglycerol (ditetradecanoyl, n-C14:0) <=> cardiolipin (tetratetradecanoyl, n-C14:0) + Glycerol  (cytoplasm)
   Genes: MHP168L_RS00175

13. palmitoyl-cardiolipin synthase (CLPNS160), EC 2.7.8.-
   2 Phosphatidylglycerol (dihexadecanoyl, n-C16:0) <=> cardiolipin (tetrahexadecanoyl, n-C16:0) + Glycerol  (cytoplasm)
   Genes: MHP168L_RS00175

14. anteisopentadecanoyl-cardiolipin synthase (CLPNSAI15), EC 2.7.8.-
   2 Phosphatidylglycerol (12-methyl-tetradecanoyl, anteiso-C15) <=> cardiolipin (12-methyl-tetradecanoyl, anteiso-C15) + Glycerol  (cytoplasm)
   Genes: MHP168L_RS00175

15. anteisoheptadecanoyl-cardiolipin synthase (CLPNSAI17), EC 2.7.8.-
   2 Phosphatidylglycerol (14-methyl-hexadecanoyl, anteiso-C17) <=> cardiolipin (14-methyl-hexadecanoyl, anteiso-C17) + Glycerol  (cytoplasm)
   Genes: MHP168L_RS00175

16. isotetradecanoyl-cardiolipin synthase (CLPNSI14), EC 2.7.8.-
   2 Phosphatidylglycerol (12-methyltridecanoyl, iso-C14) <=> cardiolipin (12-methyl-tridecanoyl, iso-C14) + Glycerol  (cytoplasm)
   Genes: MHP168L_RS00175

17. isopentadecanoyl-cardiolipin synthase (CLPNSI15), EC 2.7.8.-
   2 Phosphatidylglycerol (13-methyltetradecanoyl, iso-C15) <=> cardiolipin (13-methyl-tetradecanoyl, iso-C15) + Glycerol  (cytoplasm)
   Genes: MHP168L_RS00175

18. isohexadecanoyl-cardiolipin synthase (CLPNSI16), EC 2.7.8.-
   2 Phosphatidylglycerol (14-methylpentadecanoyl, iso-C16) <=> cardiolipin (14-methyl-pentadecanoyl, iso-C16) + Glycerol  (cytoplasm)
   Genes: MHP168L_RS00175

19. isoheptadecanoyl-cardiolipin synthase (CLPNSI17), EC 2.7.8.-
   2 Phosphatidylglycerol (15-methyl-hexadecanoyl, iso-C17) <=> cardiolipin (15-methyl-hexadecanoyl, iso-C17) + Glycerol  (cytoplasm)
   Genes: MHP168L_RS00175

20. Glycerol Kinase (GLYK), EC 2.7.1.30
   ATP + Glycerol => ADP + Glycerol 3-phosphate + proton  (cytoplasm)
   Genes: WP_014579812.1 or MHP168L_RS02055

21. anteisoheptadecanoyl-glycerol-3-phosphate O-acyltransferase (G3PATAI17), EC 2.3.1.15
   fa12coa,Anteiso-C17:0 CoA Anteisoheptadecanoyl-CoA + Glycerol 3-phosphate => 1-anteisoheptadecanoyl-sn-glycerol 3-phosphate (14-methyl-hexadecanoyl, anteiso-C17) + Coenzyme A  (cytoplasm)

22. anteisoheptadecanoyl-1-acylglycerol-3-phosphate O-acyltransferase (ACOAAGPATAI17), EC 2.3.1.51
   1-anteisoheptadecanoyl-sn-glycerol 3-phosphate (14-methyl-hexadecanoyl, anteiso-C17) + fa12coa,Anteiso-C17:0 CoA Anteisoheptadecanoyl-CoA => Coenzyme A + 1,2-dianteisoheptadecanoyl-sn-glycerol 3-phosphate (14-methyl-hexadecanoyl, anteiso-C17)  (cytoplasm)
   Genes: WP_014580007.1 or MHP168L_RS03360

23. anteisoheptadecanoyl-phosphatidate cytidylyltransferase (DASYNAI17), EC 2.7.7.41
   CTP + proton + 1,2-dianteisoheptadecanoyl-sn-glycerol 3-phosphate (14-methyl-hexadecanoyl, anteiso-C17) => CDP-1,2-dianteisoheptadecanoylglycerol (14-methyl-hexadecanoyl, anteiso-C17) + Diphosphate  (cytoplasm)
   Genes: MHP168L_RS02895 or WP_014579942.1

24. anteisoheptadecanoyl-CDPdiacylglycerolsn-glycerol-3-phosphate 3-phosphatidyltransferase (PGSAAI17), EC 2.7.8.5
   CDP-1,2-dianteisoheptadecanoylglycerol (14-methyl-hexadecanoyl, anteiso-C17) + Glycerol 3-phosphate => CMP + proton + Phosphatidylglycerophosphate (14-methyl-hexadecanoyl, anteiso-C17)  (cytoplasm)
   Genes: MHP168L_RS01615 or WP_014579739.1

25. anteisoheptadecanoyl-Phosphatidylglycerophosphate phosphohydrolase (PGPPAI17), EC 3.1.3.27
   Water + Phosphatidylglycerophosphate (14-methyl-hexadecanoyl, anteiso-C17) => Phosphatidylglycerol (14-methyl-hexadecanoyl, anteiso-C17) + hydrogenphosphate  (cytoplasm)

26. anteisoheptadecanoyl-CDPdiacylglycerol-serine O-phosphatidyltransferase (PSSAAI17), EC 2.7.8.8
   CDP-1,2-dianteisoheptadecanoylglycerol (14-methyl-hexadecanoyl, anteiso-C17) + L-serine => CMP + proton + Phosphatidylserine (14-methyl-hexadecanoyl, anteiso-C17)  (cytoplasm)

27. anteisoheptadecanoyl-phosphatidylserine decarboxylase (PSDAI17), EC 4.1.1.65
   proton + Phosphatidylserine (14-methyl-hexadecanoyl, anteiso-C17) => Carbon dioxide + Phosphatidylethanolamine (14-methyl-hexadecanoyl, anteiso-C17)  (cytoplasm)

28. isoheptadecanoyl-glycerol-3-phosphate O-acyltransferase (G3PATI17), EC 2.3.1.15
   Glycerol 3-phosphate + fa11coa, Iso-C17:0 CoA Isoheptadecanoyl-CoA => 1-isoheptadecanoyl-sn-glycerol 3-phosphate (15-methyl-hexadecanoyl, iso-C17) + Coenzyme A  (cytoplasm)

29. isoheptadecanoyl-1-acylglycerol-3-phosphate O-acyltransferase (ACOAAGPATI17), EC 2.3.1.51
   1-isoheptadecanoyl-sn-glycerol 3-phosphate (15-methyl-hexadecanoyl, iso-C17) + fa11coa, Iso-C17:0 CoA Isoheptadecanoyl-CoA => Coenzyme A + 1,2-diisoheptadecanoyl-sn-glycerol 3-phosphate (15-methyl-hexadecanoyl, iso-C17)  (cytoplasm)
   Genes: WP_014580007.1 or MHP168L_RS03360

30. isoheptadecanoyl-phosphatidate cytidylyltransferase (DASYNI17), EC 2.7.7.41
   CTP + proton + 1,2-diisoheptadecanoyl-sn-glycerol 3-phosphate (15-methyl-hexadecanoyl, iso-C17) => CDP-1,2-diisoheptadecanoylglycerol (15-methyl-hexadecanoyl, iso-C17) + Diphosphate  (cytoplasm)
   Genes: MHP168L_RS02895 or WP_014579942.1

31. isoheptadecanoyl-CDPdiacylglycerolsn-glycerol-3-phosphate 3-phosphatidyltransferase (PGSAI17), EC 2.7.8.5
   CDP-1,2-diisoheptadecanoylglycerol (15-methyl-hexadecanoyl, iso-C17) + Glycerol 3-phosphate => CMP + proton + Phosphatidylglycerophosphate (15-methyl-hexadecanoyl, iso-C17)  (cytoplasm)
   Genes: MHP168L_RS01615 or WP_014579739.1

32. isoheptadecanoyl-Phosphatidylglycerophosphate phosphohydrolase (PGPPI17), EC 3.1.3.27
   Water + Phosphatidylglycerophosphate (15-methyl-hexadecanoyl, iso-C17) => Phosphatidylglycerol (15-methyl-hexadecanoyl, iso-C17) + hydrogenphosphate  (cytoplasm)

33. isoheptadecanoyl-CDPdiacylglycerol-serine O-phosphatidyltransferase (PSSAI17), EC 2.7.8.8
   CDP-1,2-diisoheptadecanoylglycerol (15-methyl-hexadecanoyl, iso-C17) + L-serine => CMP + proton + Phosphatidylserine (15-methyl-hexadecanoyl, iso-C17)  (cytoplasm)

34. isoheptadecanoyl-phosphatidylserine decarboxylase (PSDI17), EC 4.1.1.65
   proton + Phosphatidylserine (15-methyl-hexadecanoyl, iso-C17) => Carbon dioxide + Phosphatidylethanolamine (15-methyl-hexadecanoyl, iso-C17)  (cytoplasm)

35. isoheptadecanoyl-phosphatidic acid phosphatase (PAI17P), EC 3.1.3.4
   Water + 1,2-diisoheptadecanoyl-sn-glycerol 3-phosphate (15-methyl-hexadecanoyl, iso-C17) => 1,2-Diisoheptadecanoyl-sn-glycerol + hydrogenphosphate  (cytoplasm)

36. glycerol-3-phosphate dehydrogenase (ubiquinone-8) (G3PD5), EC 1.1.99.5
   Glycerol 3-phosphate + Ubiquinone-8 => Dihydroxyacetone phosphate + Ubiquinol-8  (cytoplasm)
   Genes: MHP168L_RS03140 or WP_016340246.1

37. glycerol 3 phosphate dehydrogenase FAD (G3PD8), EC 1.1.5.3
   Flavin adenine dinucleotide oxidized + Glycerol 3-phosphate => Dihydroxyacetone phosphate + Flavin adenine dinucleotide reduced  (cytoplasm)
   Genes: WP_016340246.1 or MHP168L_RS03140

38. Phosphatidylglycerol synthase (n-C12:0) (PGSA120), EC 2.7.8.5
   CDP-1,2-didodecanoylglycerol + Glycerol 3-phosphate => CMP + proton + Phosphatidylglycerophosphate (didodecanoyl, n-C12:0)  (cytoplasm)
   Genes: MHP168L_RS01615 or WP_014579739.1

39. Phosphatidylglycerol synthase (n-C14:1) (PGSA141), EC 2.7.8.5
   CDP-1,2-ditetradec-7-enoylglycerol + Glycerol 3-phosphate => CMP + proton + Phosphatidylglycerophosphate (ditetradec-7-enoyl, n-C14:1)  (cytoplasm)
   Genes: MHP168L_RS01615 or WP_014579739.1

40. Phosphatidylglycerol synthase (n-C16:1) (PGSA161), EC 2.7.8.5
   CDP-1,2-dihexadec-9-enoylglycerol + Glycerol 3-phosphate => CMP + proton + Phosphatidylglycerophosphate (dihexadec-9-enoyl, n-C16:1)  (cytoplasm)
   Genes: MHP168L_RS01615 or WP_014579739.1

41. Phosphatidylglycerol synthase (n-C18:1) (PGSA181), EC 2.7.8.5
   CDP-1,2-dioctadec-11-enoylglycerol + Glycerol 3-phosphate => CMP + proton + Phosphatidylglycerophosphate (dioctadec-11-enoyl, n-C18:1)  (cytoplasm)
   Genes: WP_014579739.1 or MHP168L_RS01615

42. anteisopentadecanoyl-CDPdiacylglycerolsn-glycerol-3-phosphate 3-phosphatidyltransferase (PGSAAI15), EC 2.7.8.5
   CDP-1,2-dianteisopentadecanoylglycerol (12-methyl-tetradecanoyl, anteiso-C15) + Glycerol 3-phosphate => CMP + proton + Phosphatidylglycerophosphate (12-methyl-tetradecanoyl, anteiso-C15)  (cytoplasm)
   Genes: MHP168L_RS01615 or WP_014579739.1

43. isotetradecanoyl-CDPdiacylglycerolsn-glycerol-3-phosphate 3-phosphatidyltransferase (PGSAI14), EC 2.7.8.5
   CDP-1,2-diisotetradecanoylglycerol (12-methyl-tridecanoyl, iso-C14) + Glycerol 3-phosphate => CMP + proton + Phosphatidylglycerophosphate (12-methyltridecanoyl, iso-C14)  (cytoplasm)
   Genes: MHP168L_RS01615 or WP_014579739.1

44. isopentadecanoyl-CDPdiacylglycerolsn-glycerol-3-phosphate 3-phosphatidyltransferase (PGSAI15), EC 2.7.8.5
   CDP-1,2-diisopentadecanoylglycerol (13-methyl-tetradecanoyl, iso-C15) + Glycerol 3-phosphate => CMP + proton + Phosphatidylglycerophosphate (13-methyltetradecanoyl, iso-C15)  (cytoplasm)
   Genes: WP_014579739.1 or MHP168L_RS01615

45. isohexadecanoyl-CDPdiacylglycerolsn-glycerol-3-phosphate 3-phosphatidyltransferase (PGSAI16), EC 2.7.8.5
   CDP-1,2-diisohexadecanoylglycerol (14-methyl-pentadecanoyl, iso-C16) + Glycerol 3-phosphate => CMP + proton + Phosphatidylglycerophosphate (14-methylpentadecanoyl, iso-C16)  (cytoplasm)
   Genes: WP_014579739.1 or MHP168L_RS01615

46. Phospholipase A2 (phosphatidylglycerol, n-C18:0) (PLIPA2G180), EC 3.1.1.4
   Water + Phosphatidylglycerol (dioctadecanoyl, n-C18:0) => 1-Acyl-sn-glycero-3-phosphoglycerol (n-C18:0) + proton + octadecanoate (n-C18:0)  (cytoplasm)

47. Lysophospholipase L1 (2-acylglycerophosphoglycerol, n-C18:0) (LPLIPAL1G180), EC 3.1.1.5
   1-Acyl-sn-glycero-3-phosphoglycerol (n-C18:0) + Water => Glycerophosphoglycerol + proton + octadecanoate (n-C18:0)  (cytoplasm)

48. Glycerophosphodiester phosphodiesterase (Glycerophosphoglycerol) (GPDDA4), EC 3.1.4.46
   Glycerophosphoglycerol + Water => Glycerol 3-phosphate + Glycerol + proton  (cytoplasm)
   Genes: MHP168L_RS01780

49. Phospholipase A1 (phosphatidylethanolamine, n-C18:0), reversed (PLIPA1E180rev), EC 3.1.1.32
   2-Acyl-sn-glycero-3-phosphoethanolamine (n-C18:0) + proton + octadecanoate (n-C18:0) => Water + phosphatidylethanolamine (dioctadecanoyl, n-C18:0)  (cytoplasm)

50. Phosphatidylserine syntase (n-C18:0) (PSSA180), EC 2.7.8.8
   CDP-1,2-dioctadecanoylglycerol + L-serine => CMP + proton + phosphatidylserine (dioctadecanoyl, n-C18:0)  (cytoplasm)

51. Phosphatidylserine decarboxylase (n-C18:0) (PSD180), EC 4.1.1.65
   proton + phosphatidylserine (dioctadecanoyl, n-C18:0) => Carbon dioxide + phosphatidylethanolamine (dioctadecanoyl, n-C18:0)  (cytoplasm)

52. anteisopentadecanoyl-1-acylglycerol-3-phosphate O-acyltransferase (ACOAAGPATAI15), EC 2.3.1.51
   1-anteisopentadecanoyl-sn-glycerol 3-phosphate (12-methyl-tetradecanoyl, anteiso-C15) + fa4coa,Anteiso-C15:0 CoA Anteisopentadecanoyl-CoA => Coenzyme A + proton + 1,2-dianteisopentadecanoyl-sn-glycerol 3-phosphate (12-methyl-tetradecanoyl, anteiso-C15)  (cytoplasm)
   Genes: MHP168L_RS03360 or WP_014580007.1

53. anteisopentadecanoyl-phosphatidate cytidylyltransferase (DASYNAI15), EC 2.7.7.41
   CTP + proton + 1,2-dianteisopentadecanoyl-sn-glycerol 3-phosphate (12-methyl-tetradecanoyl, anteiso-C15) => CDP-1,2-dianteisopentadecanoylglycerol (12-methyl-tetradecanoyl, anteiso-C15) + Diphosphate  (cytoplasm)
   Genes: WP_014579942.1 or MHP168L_RS02895

54. isotetradecanoyl-1-acylglycerol-3-phosphate O-acyltransferase (ACOAAGPATI14), EC 2.3.1.51
   1-isotetradecanoyl-sn-glycerol 3-phosphate (12-methyl-tridecanoyl, iso-C14) + fa1coa,Iso-C14:0 CoA Isotetradecanoyl-CoA => Coenzyme A + proton + 1,2-diisotetradecanoyl-sn-glycerol 3-phosphate (12-methyl-tridecanoyl, iso-C14)  (cytoplasm)
   Genes: WP_014580007.1 or MHP168L_RS03360

55. isotetradecanoyl-phosphatidate cytidylyltransferase (DASYNI14), EC 2.7.7.41
   CTP + proton + 1,2-diisotetradecanoyl-sn-glycerol 3-phosphate (12-methyl-tridecanoyl, iso-C14) => CDP-1,2-diisotetradecanoylglycerol (12-methyl-tridecanoyl, iso-C14) + Diphosphate  (cytoplasm)
   Genes: MHP168L_RS02895 or WP_014579942.1

56. isopentadecanoyl-1-acylglycerol-3-phosphate O-acyltransferase (ACOAAGPATI15), EC 2.3.1.51
   1-isopentadecanoyl-sn-glycerol 3-phosphate (13-methyl-tetradecanoyl, iso-C15) + fa3coa,Iso-C15:0 CoA Isopentadecanoyl-CoA => Coenzyme A + proton + 1,2-diisopentadecanoyl-sn-glycerol 3-phosphate (13-methyl-tetradecanoyl, iso-C15)  (cytoplasm)
   Genes: WP_014580007.1 or MHP168L_RS03360

57. isopentadecanoyl-phosphatidate cytidylyltransferase (DASYNI15), EC 2.7.7.41
   CTP + proton + 1,2-diisopentadecanoyl-sn-glycerol 3-phosphate (13-methyl-tetradecanoyl, iso-C15) => CDP-1,2-diisopentadecanoylglycerol (13-methyl-tetradecanoyl, iso-C15) + Diphosphate  (cytoplasm)
   Genes: MHP168L_RS02895 or WP_014579942.1

58. isohexadecanoyl-1-acylglycerol-3-phosphate O-acyltransferase (ACOAAGPATI16), EC 2.3.1.51
   1-isohexadecanoyl-sn-glycerol 3-phosphate (14-methyl-pentadecanoyl, iso-C16) + fa6coa,Iso-C16:0 CoA Isohexadecanoyl-CoA => Coenzyme A + proton + 1,2-diisohexadecanoyl-sn-glycerol 3-phosphate (14-methyl-pentadecanoyl, iso-C16)  (cytoplasm)
   Genes: MHP168L_RS03360 or WP_014580007.1

59. isohexadecanoyl-phosphatidate cytidylyltransferase (DASYNI16), EC 2.7.7.41
   CTP + proton + 1,2-diisohexadecanoyl-sn-glycerol 3-phosphate (14-methyl-pentadecanoyl, iso-C16) => CDP-1,2-diisohexadecanoylglycerol (14-methyl-pentadecanoyl, iso-C16) + Diphosphate  (cytoplasm)
   Genes: WP_014579942.1 or MHP168L_RS02895

60. 1-tetradecanoyl-sn-glycerol 3-phosphate O-acyltransferase (n-C12:0) (AGPAT120), EC 2.3.1.51
   1-acyl-sn-glycerol 3-phosphate(2-) + Dodecanoyl-ACP (n-C12:0ACP) => acyl carrier protein + 1,2-didodecanoyl-sn-glycerol 3-phosphate  (cytoplasm)
   Genes: MHP168L_RS03360 or WP_014580007.1

61. 2-methylbutanoyl-CoA[acyl-carrier-protein] transferase (2MBCOATA), EC 2.3.1.180
   2-methylbutanoyl-CoA(4-) + acyl carrier protein <=> 2-methylbutanoyl-ACP,2-methylbutyryl-ACP + Coenzyme A  (cytoplasm)

62. 14-methyl-hexa-decanoyl-ACP[acyl-carrier-protein] transferase (AIHPDCOATA), EC 2.3.1.180
   14-methyl-hexa-decanoyl-ACP + Coenzyme A <=> acyl carrier protein + fa12coa,Anteiso-C17:0 CoA Anteisoheptadecanoyl-CoA  (cytoplasm)

63. 15-methyl-hexa-decanoyl-ACP[acyl-carrier-protein] transferase (IHPDCOATA), EC 2.3.1.180
   15-methyl-hexa-decanoyl-ACP + Coenzyme A <=> acyl carrier protein + fa11coa, Iso-C17:0 CoA Isoheptadecanoyl-CoA  (cytoplasm)

64. 3-methylbutanoyl-CoA[acyl-carrier-protein] transferase (IVCOATA), EC 2.3.1.180
   acyl carrier protein + Isovaleryl-CoA <=> 3-methylbutanoyl-ACP,isovaleryl-ACP + Coenzyme A  (cytoplasm)

65. CDP-diacylglycerol synthetase (n-C12:0) (DASYN120), EC 2.7.7.41
   CTP + proton + 1,2-didodecanoyl-sn-glycerol 3-phosphate => CDP-1,2-didodecanoylglycerol + Diphosphate  (cytoplasm)
   Genes: WP_014579942.1 or MHP168L_RS02895

66. 1-tetradecanoyl-sn-glycerol 3-phosphate O-acyltransferase (n-C14:0) (AGPAT140), EC 2.3.1.51
   1-tetradecanoyl-sn-glycerol 3-phosphate + Myristoyl-ACP (n-C14:0ACP) => acyl carrier protein + 1,2-ditetradecanoyl-sn-glycerol 3-phosphate  (cytoplasm)
   Genes: MHP168L_RS03360 or WP_014580007.1

67. 1-tetradec-7-enoyl-sn-glycerol 3-phosphate O-acyltransferase (n-C14:1) (AGPAT141), EC 2.3.1.51
   1-tetradec-7-enoyl-sn-glycerol 3-phosphate + cis-tetradec-7-enoyl-[acyl-carrier protein] (n-C14:1) => acyl carrier protein + 1,2-ditetradec-7-enoyl-sn-glycerol 3-phosphate  (cytoplasm)
   Genes: WP_014580007.1 or MHP168L_RS03360

68. CDP-diacylglycerol synthetase (n-C14:1) (DASYN141), EC 2.7.7.41
   CTP + proton + 1,2-ditetradec-7-enoyl-sn-glycerol 3-phosphate => CDP-1,2-ditetradec-7-enoylglycerol + Diphosphate  (cytoplasm)
   Genes: MHP168L_RS02895 or WP_014579942.1

69. 1-hexadecanoyl-sn-glycerol 3-phosphate O-acyltransferase (n-C16:0) (AGPAT160), EC 2.3.1.51
   1-hexadecanoyl-sn-glycerol 3-phosphate + Palmitoyl-ACP (n-C16:0ACP) => acyl carrier protein + 1,2-dihexadecanoyl-sn-glycerol 3-phosphate  (cytoplasm)
   Genes: WP_014580007.1 or MHP168L_RS03360

70. 1-hexadec-7-enoyl-sn-glycerol 3-phosphate O-acyltransferase (n-C16:1) (AGPAT161), EC 2.3.1.51
   1-hexadec-9-enoyl-sn-glycerol 3-phosphate + cis-hexadec-9-enoyl-[acyl-carrier protein] (n-C16:1) => acyl carrier protein + 1,2-dihexadec-9-enoyl-sn-glycerol 3-phosphate  (cytoplasm)
   Genes: MHP168L_RS03360 or WP_014580007.1

71. CDP-diacylglycerol synthetase (n-C16:1) (DASYN161), EC 2.7.7.41
   CTP + proton + 1,2-dihexadec-9-enoyl-sn-glycerol 3-phosphate => CDP-1,2-dihexadec-9-enoylglycerol + Diphosphate  (cytoplasm)
   Genes: WP_014579942.1 or MHP168L_RS02895

72. 1-octadecanoyl-sn-glycerol 3-phosphate O-acyltransferase (n-C18:0) (AGPAT180), EC 2.3.1.51
   1-octadecanoyl-sn-glycerol 3-phosphate + Octadecanoyl-ACP (n-C18:0ACP) => acyl carrier protein + 1,2-dioctadecanoyl-sn-glycerol 3-phosphate  (cytoplasm)
   Genes: WP_014580007.1 or MHP168L_RS03360

73. 1-octadec-7-enoyl-sn-glycerol 3-phosphate O-acyltransferase (n-C18:1) (AGPAT181), EC 2.3.1.51
   1-octadec-11-enoyl-sn-glycerol 3-phosphate + cis-octadec-11-enoyl-[acyl-carrier protein] (n-C18:1) => acyl carrier protein + 1,2-dioctadec-11-enoyl-sn-glycerol 3-phosphate  (cytoplasm)
   Genes: MHP168L_RS03360 or WP_014580007.1

74. CDP-diacylglycerol synthetase (n-C18:1) (DASYN181), EC 2.7.7.41
   CTP + proton + 1,2-dioctadec-11-enoyl-sn-glycerol 3-phosphate => CDP-1,2-dioctadec-11-enoylglycerol + Diphosphate  (cytoplasm)
   Genes: WP_014579942.1 or MHP168L_RS02895

75. anteisoheptadecanoyl-UDP-glucosyltransferase (monoglucosyl) (AIHDUDPMG)
   1,2-Dianteisoheptadecanoyl-sn-glycerol + UDPglucose <=> proton + Monoglucosyl-1,2 dianteisoheptadecanoylglycerol + UDP  (cytoplasm)

76. anteisoheptadecanoyl-UDP-glucosyltransferase (diglucosyl) (AIHDUPDG)
   Monoglucosyl-1,2 dianteisoheptadecanoylglycerol + UDPglucose <=> Diglucosyl-1,2 dianteisoheptadecanoylglycerol + proton + UDP  (cytoplasm)

77. 1,2-Diacyl-3-beta-D-galactosyl-sn-glycerol acylhydrolase (DABGGAH)
   D-Galactosyldiacylglycerol + 2 Water <=> Galactosylglycerol + 2 R total + 2 proton  (cytoplasm)
   Genes: MHP168L_RS01450 or WP_011284027.1 or MHP168L_RS00915

78. diacylglycerol kinase (n-C18:0) (DAGK180), EC 2.7.1.107
   1,2-Diacyl-sn-glycerol (dioctadecanoyl, n-C18:0) + ATP => ADP + proton + 1,2-dioctadecanoyl-sn-glycerol 3-phosphate  (cytoplasm)

79. Ethanolamine-Phosphate Cytidylyltransferase (EPCTX), EC 2.7.7.14
   (2-Aminoethyl)phosphonate + CTP + proton => CMP-2-aminoethylphosphonate + Diphosphate  (cytoplasm)
   Genes: WP_014579895.1 or MHP168L_RS02605

80. Glycerophosphodiester Phosphodiesterase (Glycerophosphocholine) (GPDDA1), EC 3.1.4.2, 3.1.4.46
   sn-Glycero-3-phosphocholine + Water => Choline + Glycerol 3-phosphate + proton  (cytoplasm)
   Genes: MHP168L_RS01780

81. anteisoheptadecanoyl-Diacylglycerol kinase (IAHDGK), EC 2.7.1.107
   1,2-Dianteisoheptadecanoyl-sn-glycerol + ATP => ADP + proton + 1,2-dianteisoheptadecanoyl-sn-glycerol 3-phosphate (14-methyl-hexadecanoyl, anteiso-C17)  (cytoplasm)

82. Lysophospholipase L1 (2-acylglycerophosphotidate, n-C18:0) (LPLIPAL1A180), EC 3.1.1.5
   1-octadecanoyl-sn-glycerol 3-phosphate + Water => Glycerol 3-phosphate + proton + octadecanoate (n-C18:0)  (cytoplasm)

83. Lysophospholipase L2 (2-acylglycerophosphoethanolamine, n-C18:0) (LPLIPAL2E180), EC 3.1.1.5
   2-Acyl-sn-glycero-3-phosphoethanolamine (n-C18:0) + Water => sn-Glycero-3-phosphoethanolamine + proton + octadecanoate (n-C18:0)  (cytoplasm)

84. Glycerophosphodiester phosphodiesterase (Glycerophosphoethanolamine) (GPDDA2), EC 3.1.4.46
   sn-Glycero-3-phosphoethanolamine + Water => Ethanolamine + Glycerol 3-phosphate + proton  (cytoplasm)
   Genes: MHP168L_RS01780

85. Malonyl-ACP synthase (MALACPS)
   Acetoacetyl-ACP + Carbon dioxide + Coenzyme A => Acetyl-CoA + proton + Malonyl-[acyl-carrier protein]  (cytoplasm)

86. Phosphoethanolamine Cytidyltransferase (PETHCT), EC 2.7.7.14
   CTP + O-phosphonatoethanaminium(1-) + proton => CDP-ethanolamine(1-) + Diphosphate  (cytoplasm)
   Genes: MHP168L_RS02605 or WP_014579895.1